L-arginine biosynthesis in Candidatus Pantoea carbekii

Class: Amino-acid biosynthesis. Proteins placed by automatic annotation (unreviewed entries).

Sub-pathway: L-ornithine from N(2)-acetyl-L-ornithine (linear)
Step 1 of 1: acetylornithine deacetylase (EC 3.5.1.16). Genes: argE (HHS_01130, U3U8V6)
  N(2)-acetyl-L-ornithine + H2O = L-ornithine + acetate [RHEA:15941]

Sub-pathway: N(2)-acetyl-L-ornithine from L-glutamate
Step 1 of 4: amino-acid N-acetyltransferase (EC 2.3.1.1). Genes: argA (HHS_01580, U3U8Y3)
  L-glutamate + acetyl-CoA = N-acetyl-L-glutamate + CoA + H(+) [RHEA:24292]
Step 2 of 4: acetylglutamate kinase (EC 2.7.2.8). Genes: argB (HHS_01150, U3U5H1)
  N-acetyl-L-glutamate + ATP = N-acetyl-L-glutamyl 5-phosphate + ADP [RHEA:14629]
Step 3 of 4: N-acetyl-gamma-glutamyl-phosphate reductase (EC 1.2.1.38). Genes: argC (HHS_01140, U3U753)
  N-acetyl-L-glutamate 5-semialdehyde + phosphate + NADP(+) = N-acetyl-L-glutamyl 5-phosphate + NADPH + H(+) [RHEA:21588]

Sub-pathway: carbamoyl phosphate from bicarbonate
Step 1 of 1: carbamoyl-phosphate synthase (glutamine-hydrolyzing) (EC 6.3.5.5). Genes: carA (HHS_04980, U3U9G6)
  hydrogencarbonate + L-glutamine + 2 ATP + H2O = carbamoyl phosphate + L-glutamate + 2 ADP + phosphate + 2 H(+) [RHEA:18633]
  L-glutamine + H2O = L-glutamate + NH4(+) [RHEA:15889]
Step 1 of 1: carbamoyl-phosphate synthase (glutamine-hydrolyzing) (EC 6.3.5.5); carbamoyl-phosphate synthase (ammonia) (EC 6.3.4.16). Genes: carB (HHS_04970, U3U7R3)
  hydrogencarbonate + L-glutamine + 2 ATP + H2O = carbamoyl phosphate + L-glutamate + 2 ADP + phosphate + 2 H(+) [RHEA:18633]
  hydrogencarbonate + NH4(+) + 2 ATP = carbamoyl phosphate + 2 ADP + phosphate + 2 H(+) [RHEA:18029]

Sub-pathway: L-arginine from L-ornithine and carbamoyl phosphate
Step 2 of 3: argininosuccinate synthase (EC 6.3.4.5). Genes: argG (HHS_01160, U3U1T5)
  L-citrulline + L-aspartate + ATP = 2-(N(omega)-L-arginino)succinate + AMP + diphosphate + H(+) [RHEA:10932]
Step 3 of 3: argininosuccinate lyase (EC 4.3.2.1). Genes: argH (HHS_01170, U3U6W8)
  2-(N(omega)-L-arginino)succinate = fumarate + L-arginine [RHEA:24020]
